# Mismatch repair - Brevundimonas fontaquae
KEGG pathway bfq03430
Organism: Brevundimonas fontaquae (Prokaryotes > Bacteria > Alphaproteobacteria > Brevundimonas)
Derived from the reference map by orthology, which does not show that the pathway is active here.
Only part of this genome's gene assignments is listed here.
Class: Genetic Information Processing > Replication and repair

DNA mismatch repair (MMR) is a highly conserved biological pathway that plays a key role in maintaining genomic stability. MMR corrects DNA mismatches generated during DNA replication, thereby preventing mutations from becoming permanent in dividing cells. MMR also suppresses homologous recombination and was recently shown to play a role in DNA damage signaling. Defects in MMR are associated with genome-wide instability, predisposition to certain types of cancer including HNPCC, resistance to certain chemotherapeutic agents, and abnormalities in meiosis and sterility in mammalian systems. The Escherichia coli MMR pathway has been extensively studied and is well characterized. In E. coli, the mismatch-activated MutS-MutL-ATP complex licenses MutH to incise the nearest unmethylated GATC sequence. UvrD and an exonuclease generate a gap. This gap is filled by pol III and DNA ligase. The GATC sites are then methylated by Dam. Several human MMR proteins have been identified based on their homology to E. coli MMR proteins. These include human homologs of MutS and MutL. Although E. coli MutS and MutL proteins are homodimers, human MutS and MutL homologs are heterodimers. The role of hemimethylated dGATC sites as a signal for strand discrimination is not conserved from E. coli to human. Human MMR is presumed to be nick-directed in vivo, and is thought to discriminate daughter and template strands using a strand-specific nick.

Genes:
  ligA (JX001_12100): DNA ligase (NAD+) [K01972; EC 6.5.1.2]
  dnaE (JX001_09730): DNA polymerase III subunit alpha [K02337; EC 2.7.7.7]
  JX001_11750: DNA polymerase III subunit chi [K02339; EC 2.7.7.7]
  dnaQ (JX001_01820): DNA polymerase III subunit epsilon [K02342; EC 2.7.7.7]
  mutS (JX001_04080): DNA mismatch repair protein MutS [K03555]
  mutL (JX001_08980): DNA mismatch repair protein MutL [K03572]
  recJ (JX001_10135): single-stranded-DNA-specific exonuclease [K07462; EC 3.1.-.-]
  JX001_04895: DNA polymerase III subunit epsilon [K10857; EC 3.1.11.-]
